A KEGG organism pathway
Organism: Rhizobium hidalgonense (Prokaryotes > Bacteria > Alphaproteobacteria > Rhizobium)
Genes are placed on KEGG's reference pathway by orthology. The organism may not use every step.

Reaction sequence 1
(1) L-Glutamate => gamma-L-Glutamyl-L-cysteine. ATP + L-Glutamate + L-Cysteine <=> ADP + Orthophosphate + gamma-L-Glutamyl-L-cysteine (R00894, EC 6.3.2.2). Catalysed by glutamate---cysteine ligase: FFM81_017005.
(2) gamma-L-Glutamyl-L-cysteine => Glutathione. ATP + gamma-L-Glutamyl-L-cysteine + Glycine <=> ADP + Orthophosphate + Glutathione (R00497, EC 6.3.2.3). Catalysed by glutathione synthase: gshB (FFM81_019450).

Further reactions
5-Oxoproline => L-Glutamate. ATP + 5-Oxoproline + 2 H2O <=> ADP + Orthophosphate + L-Glutamate (R00251, EC 3.5.2.9). Catalysed by 5-oxoprolinase (ATP-hydrolysing): FFM81_029205; 5-oxoprolinase (ATP-hydrolysing) subunit A: FFM81_022155; 5-oxoprolinase (ATP-hydrolysing) subunit C: FFM81_022150.
NADPH + Glutathione disulfide => NADP+ + Glutathione. 2 Glutathione + NADP+ <=> Glutathione disulfide + NADPH + H+ (R00115, EC 1.8.1.7). Catalysed by glutathione reductase (NADPH): gor (FFM81_009430).
Glutathione => Glutathione disulfide. Hydrogen peroxide + 2 Glutathione <=> Glutathione disulfide + 2 H2O (R00274, EC 1.11.1.9). Catalysed by glutathione peroxidase: FFM81_013135.
Glutathione => Cys-Gly + L-Glutamate. Glutathione + H2O <=> Cys-Gly + L-Glutamate (R00494, EC 3.4.19.13). Catalysed by gamma-glutamyltranspeptidase / glutathione hydrolase: FFM81_000690, ggt (FFM81_003315), ggt (FFM81_025225), ggt (FFM81_025980).
Cys-Gly => Glycine + L-Cysteine. Cys-Gly + H2O <=> L-Cysteine + Glycine (R00899, EC 3.4.11.1, 3.4.11.2). Catalysed by leucyl aminopeptidase: FFM81_020020, FFM81_013790; aminopeptidase N: pepN (FFM81_014550).
Glutathione + L-Amino acid => (5-L-Glutamyl)-L-amino acid + Cys-Gly. Glutathione + L-Amino acid <=> Cys-Gly + (5-L-Glutamyl)-L-amino acid (R01262, EC 2.3.2.2). Catalysed by gamma-glutamyltranspeptidase / glutathione hydrolase: FFM81_000690, ggt.
RX + Glutathione => R-S-Glutathione. RX + Glutathione <=> Halide + R-S-Glutathione (R03522, EC 2.5.1.18). Catalysed by glutathione S-transferase: FFM81_022565, FFM81_019685, FFM81_019390, FFM81_019535, FFM81_014650, FFM81_015020, FFM81_015210, FFM81_015240, FFM81_015245, FFM81_015570, FFM81_000460, FFM81_009135, FFM81_009710, FFM81_013690, FFM81_028890.
R-S-Glutathione => R-S-Cysteinylglycine + L-Glutamate. R-S-Glutathione + H2O <=> R-S-Cysteinylglycine + L-Glutamate (R03916, EC 2.3.2.2). Catalysed by gamma-glutamyltranspeptidase / glutathione hydrolase: FFM81_000690, ggt.
R-S-Cysteinylglycine => S-Substituted L-cysteine + Glycine. R-S-Cysteinylglycine + H2O <=> S-Substituted L-cysteine + Glycine (R04951, EC 3.4.11.1, 3.4.11.2). Catalysed by leucyl aminopeptidase: FFM81_020020, FFM81_013790; aminopeptidase N: pepN.
Glutathione <=> Cys-Gly + 5-Oxoproline (R11861, EC 4.3.2.7). Catalysed by glutathione-specific gamma-glutamylcyclotransferase: FFM81_023000, FFM81_001875, FFM81_025870.
Glutathione => Glutathione disulfide. 2 Glutathione + ROOH <=> Glutathione disulfide + H2O + ROH (R12578, EC 1.11.1.27). Catalysed by glutaredoxin/glutathione-dependent peroxiredoxin: FFM81_016165.
NADP+ => NADPH. 6-Phospho-D-gluconate + NADP+ <=> D-Ribulose 5-phosphate + CO2 + NADPH + H+ (R01528, EC 1.1.1.44). Catalysed by 6-phosphogluconate dehydrogenase: gnd (FFM81_003520), gndA (FFM81_008895).
NADP+ => NADPH. beta-D-Glucose 6-phosphate + NADP+ <=> D-Glucono-1,5-lactone 6-phosphate + NADPH + H+ (R02736, EC 1.1.1.363, 1.1.1.49). Catalysed by glucose-6-phosphate 1-dehydrogenase: FFM81_015080, zwf (FFM81_017410), zwf (FFM81_026300).
L-Ornithine => Putrescine. L-Ornithine <=> Putrescine + CO2 (R00670, EC 4.1.1.17). Catalysed by ornithine decarboxylase: FFM81_002820, speC (FFM81_004055).

Name of this pathway: Glutathione metabolism - Rhizobium hidalgonense
KEGG pathway rhid00480
Class: Metabolism > Metabolism of other amino acids

Modules complete in this genome
Glutathione biosynthesis, glutamate => glutathione (M00118)
